Organism: Triticum urartu
Source: WheataCyc enzyme list, placed on PMN pathways by enzyme name (computationally predicted pathway/genome database)

Reactions in order:
1. L-serine <=> D-serine (EC 5.1.1.10, 5.1.1.18)
   enzyme: serine racemase, encoded by TuG1812G0200004606.01
2. D-serine => 2-aminoprop-2-enoate + H2O
   no enzyme is linked to this step in the database
3. 2-aminoprop-2-enoate => 2-iminopropanoate (spontaneous)
4. 2-iminopropanoate + H2O => pyruvate + ammonium (EC 3.5.99.10; spontaneous)
   enzyme: 2-iminopropanoate deaminase, encoded by TuG1812G0200002899.01

Genes (2): TuG1812G0200004606.01, TuG1812G0200002899.01

The pathway described above is: D-serine metabolism

Identifier: PWY-6196
Synonyms: serine racemization; D serine biosynthesis
Pathway class: D-Amino Acid Degradation; Other Amino Acid Biosynthesis
Sub-pathways: D-serine degradation
Linked pathways: L-serine -> L-serine biosynthesis I
Evidence in the reference record: experimental
References: PMID 19249065

Summary (from the reference record of this pathway):
D-Amino acids are synthesized by amino acid racemases that catalyze the racemization of L- and D-amino acids, and a number of the enzymes such as alanine, aspartate, glutamate, serine, and phenylalanine racemase have been isolated and their genes cloned from microorganisms. Serine racemase is a unique enzyme discovered in eukaryotes, which requires pyridoxal 5-phosphate (PLP) as a coenzyme [PMID 19249065]. In plants, a number of D-amino acids such as D-alanine, D-aspartate, and D-glutamate were detected in pea seedlings barley grain, blossoms of hops and tobacco leaves.
